Organism: Roseinatronobacter ekhonensis. Proteins placed by automatic annotation (unreviewed entries).

Sub-pathway: acetyl-CoA from acetate
Step 1 of 2: acetate kinase (EC 2.7.2.1). Genes: ackA (ROE7235_00604, A0A3B0M422)
  acetate + ATP = acetyl phosphate + ADP [RHEA:11352]

Pathway: acetyl-CoA biosynthesis (metabolic intermediate biosynthesis) in Roseinatronobacter ekhonensis.
